Glycerophospholipid metabolism in Bacteroides acidifaciens ERR2221207
Subsystem of AGORA2 Bacteroides acidifaciens ERR2221207, a genome-scale metabolic model of Bacteroides acidifaciens ERR2221207, version 2.01. It holds 124 reactions and 16 genes.

1. 1-tetradecanoyl-sn-glycerol 3-phosphate O-acyltransferase (n-C12:0), EC 2.3.1.51
   1-acyl-sn-glycerol 3-phosphate(2-) + Dodecanoyl-ACP (n-C12:0ACP) => acyl carrier protein + 1,2-didodecanoyl-sn-glycerol 3-phosphate  (cytosol)
   Genes: ERR2221207.contigs.RAST.CDS.127

2. 2-methylbutanoyl-CoA[acyl-carrier-protein] transferase, EC 2.3.1.180
   2-methylbutanoyl-CoA(4-) + acyl carrier protein <=> 2-methylbutanoyl-ACP,2-methylbutyryl-ACP + CoA  (cytosol)
   Genes: ERR2221207.contigs.RAST.CDS.777

3. 14-methyl-hexa-decanoyl-ACP[acyl-carrier-protein] transferase, EC 2.3.1.180
   14-methyl-hexa-decanoyl-ACP + CoA <=> acyl carrier protein + fa12coa,Anteiso-C17:0 CoA Anteisoheptadecanoyl-CoA  (cytosol)
   Genes: ERR2221207.contigs.RAST.CDS.777

4. 12-methyl-tetra-decanoyl-ACP[acyl-carrier-protein] transferase, EC 2.3.1.180
   12-methyl-tetra-decanoyl-ACP + CoA <=> acyl carrier protein + fa4coa,Anteiso-C15:0 CoA Anteisopentadecanoyl-CoA  (cytosol)
   Genes: ERR2221207.contigs.RAST.CDS.777

5. 2-methylpropionyl-CoA[acyl-carrier-protein] transferase, EC 2.3.1.180
   acyl carrier protein + isobutyryl-CoA(4-) <=> 2-methylpropionyl-ACP,isobutyryl-ACP + CoA  (cytosol)
   Genes: ERR2221207.contigs.RAST.CDS.777

6. 14-methyl-pentadecanoyl-ACP[acyl-carrier-protein] transferase, EC 2.3.1.180
   14-methyl-pentadecanoyl-ACP + CoA <=> acyl carrier protein + fa6coa,Iso-C16:0 CoA Isohexadecanoyl-CoA  (cytosol)
   Genes: ERR2221207.contigs.RAST.CDS.777

7. 15-methyl-hexa-decanoyl-ACP[acyl-carrier-protein] transferase, EC 2.3.1.180
   15-methyl-hexa-decanoyl-ACP + CoA <=> acyl carrier protein + fa11coa, Iso-C17:0 CoA Isoheptadecanoyl-CoA  (cytosol)
   Genes: ERR2221207.contigs.RAST.CDS.777

8. 13-methyl-tetra-decanoyl-ACP[acyl-carrier-protein] transferase, EC 2.3.1.180
   13-methyl-tetra-decanoyl-ACP + CoA <=> acyl carrier protein + fa3coa,Iso-C15:0 CoA Isopentadecanoyl-CoA  (cytosol)
   Genes: ERR2221207.contigs.RAST.CDS.777

9. 12-methyl-tridecanoyl-ACP[acyl-carrier-protein] transferase, EC 2.3.1.180
   12-methyl-tridecanoyl-ACP + CoA <=> acyl carrier protein + fa1coa,Iso-C14:0 CoA Isotetradecanoyl-CoA  (cytosol)
   Genes: ERR2221207.contigs.RAST.CDS.777

10. 3-methylbutanoyl-CoA[acyl-carrier-protein] transferase, EC 2.3.1.180
   acyl carrier protein + Isovaleryl-CoA <=> 3-methylbutanoyl-ACP,isovaleryl-ACP + CoA  (cytosol)
   Genes: ERR2221207.contigs.RAST.CDS.777

11. hexadecanoyl-ACP[acyl-carrier-protein] transferase, EC 2.3.1.180
   CoA + Palmitoyl-ACP (n-C16:0ACP) <=> acyl carrier protein + Palmitoyl-CoA (n-C16:0CoA)  (cytosol)
   Genes: ERR2221207.contigs.RAST.CDS.777

12. stearyl-ACP[acyl-carrier-protein] transferase, EC 2.3.1.180
   CoA + Octadecanoyl-ACP (n-C18:0ACP) <=> acyl carrier protein + Stearoyl-CoA (n-C18:0CoA)  (cytosol)
   Genes: ERR2221207.contigs.RAST.CDS.777

13. tetradecanoyl-ACP[acyl-carrier-protein] transferase, EC 2.3.1.180
   CoA + Myristoyl-ACP (n-C14:0ACP) <=> acyl carrier protein + Tetradecanoyl-CoA (n-C14:0CoA)  (cytosol)
   Genes: ERR2221207.contigs.RAST.CDS.777

14. myristoyl-1-acylglycerol-3-phosphate O-acyltransferase, EC 2.3.1.51
   1-tetradecanoyl-sn-glycerol 3-phosphate + Tetradecanoyl-CoA (n-C14:0CoA) => CoA + 1,2-ditetradecanoyl-sn-glycerol 3-phosphate  (cytosol)
   Genes: ERR2221207.contigs.RAST.CDS.127

15. CDP-diacylglycerol synthetase (n-C14:0), EC 2.7.7.41
   CTP + H+ + 1,2-ditetradecanoyl-sn-glycerol 3-phosphate => CDP-1,2-ditetradecanoylglycerol + Diphosphate  (cytosol)
   Genes: ERR2221207.contigs.RAST.CDS.202

16. Phosphatidylglycerol synthase (n-C14:0), EC 2.7.8.5
   CDP-1,2-ditetradecanoylglycerol + Glycerol 3-phosphate => CMP + H+ + Phosphatidylglycerophosphate (ditetradecanoyl, n-C14:0)  (cytosol)
   Genes: ERR2221207.contigs.RAST.CDS.1786

17. phosphatidylglycerol phosphate phosphatase (n-C14:0), EC 3.1.3.27
   H2O + Phosphatidylglycerophosphate (ditetradecanoyl, n-C14:0) => Phosphatidylglycerol (ditetradecanoyl, n-C14:0) + phosphate  (cytosol)
   Genes: ERR2221207.contigs.RAST.CDS.1784

18. myristoyl-cardiolipin synthase, EC 2.7.8.-
   2 Phosphatidylglycerol (ditetradecanoyl, n-C14:0) <=> cardiolipin (tetratetradecanoyl, n-C14:0) + Glycerol  (cytosol)
   Genes: ERR2221207.contigs.RAST.CDS.3179 or ERR2221207.contigs.RAST.CDS.2025

19. palmitoyl-cardiolipin synthase, EC 2.7.8.-
   2 Phosphatidylglycerol (dihexadecanoyl, n-C16:0) <=> cardiolipin (tetrahexadecanoyl, n-C16:0) + Glycerol  (cytosol)
   Genes: ERR2221207.contigs.RAST.CDS.2025 or ERR2221207.contigs.RAST.CDS.3179

20. stearoyl-cardiolipin synthase, EC 2.7.8.-
   2 Phosphatidylglycerol (dioctadecanoyl, n-C18:0) <=> cardiolipin (tetraoctadecanoyl, n-C18:0) + Glycerol  (cytosol)
   Genes: ERR2221207.contigs.RAST.CDS.3179 or ERR2221207.contigs.RAST.CDS.2025

21. anteisopentadecanoyl-cardiolipin synthase, EC 2.7.8.-
   2 Phosphatidylglycerol (12-methyl-tetradecanoyl, anteiso-C15) <=> cardiolipin (12-methyl-tetradecanoyl, anteiso-C15) + Glycerol  (cytosol)
   Genes: ERR2221207.contigs.RAST.CDS.2025 or ERR2221207.contigs.RAST.CDS.3179

22. anteisoheptadecanoyl-cardiolipin synthase, EC 2.7.8.-
   2 Phosphatidylglycerol (14-methyl-hexadecanoyl, anteiso-C17) <=> cardiolipin (14-methyl-hexadecanoyl, anteiso-C17) + Glycerol  (cytosol)
   Genes: ERR2221207.contigs.RAST.CDS.2025 or ERR2221207.contigs.RAST.CDS.3179

23. isotetradecanoyl-cardiolipin synthase, EC 2.7.8.-
   2 Phosphatidylglycerol (12-methyltridecanoyl, iso-C14) <=> cardiolipin (12-methyl-tridecanoyl, iso-C14) + Glycerol  (cytosol)
   Genes: ERR2221207.contigs.RAST.CDS.2025 or ERR2221207.contigs.RAST.CDS.3179

24. isopentadecanoyl-cardiolipin synthase, EC 2.7.8.-
   2 Phosphatidylglycerol (13-methyltetradecanoyl, iso-C15) <=> cardiolipin (13-methyl-tetradecanoyl, iso-C15) + Glycerol  (cytosol)
   Genes: ERR2221207.contigs.RAST.CDS.2025 or ERR2221207.contigs.RAST.CDS.3179

25. isohexadecanoyl-cardiolipin synthase, EC 2.7.8.-
   2 Phosphatidylglycerol (14-methylpentadecanoyl, iso-C16) <=> cardiolipin (14-methyl-pentadecanoyl, iso-C16) + Glycerol  (cytosol)
   Genes: ERR2221207.contigs.RAST.CDS.3179 or ERR2221207.contigs.RAST.CDS.2025

26. isoheptadecanoyl-cardiolipin synthase, EC 2.7.8.-
   2 Phosphatidylglycerol (15-methyl-hexadecanoyl, iso-C17) <=> cardiolipin (15-methyl-hexadecanoyl, iso-C17) + Glycerol  (cytosol)
   Genes: ERR2221207.contigs.RAST.CDS.3179 or ERR2221207.contigs.RAST.CDS.2025

27. Phosphatidylserine syntase (n-C14:0), EC 2.7.8.8
   CDP-1,2-ditetradecanoylglycerol + L-serine => CMP + H+ + phosphatidylserine (ditetradecanoyl, n-C14:0)  (cytosol)
   Genes: ERR2221207.contigs.RAST.CDS.2061

28. Phosphatidylserine decarboxylase (n-C14:0), EC 4.1.1.65
   H+ + phosphatidylserine (ditetradecanoyl, n-C14:0) => CO2 + phosphatidylethanolamine (ditetradecanoyl, n-C14:0)  (cytosol)
   Genes: ERR2221207.contigs.RAST.CDS.2060

29. stearoyl-1-acylglycerol-3-phosphate O-acyltransferase, EC 2.3.1.51
   1-octadecanoyl-sn-glycerol 3-phosphate + Stearoyl-CoA (n-C18:0CoA) => CoA + 1,2-dioctadecanoyl-sn-glycerol 3-phosphate  (cytosol)
   Genes: ERR2221207.contigs.RAST.CDS.127

30. CDP-diacylglycerol synthetase (n-C18:0), EC 2.7.7.41
   CTP + H+ + 1,2-dioctadecanoyl-sn-glycerol 3-phosphate => CDP-1,2-dioctadecanoylglycerol + Diphosphate  (cytosol)
   Genes: ERR2221207.contigs.RAST.CDS.202

31. Phosphatidylglycerol synthase (n-C18:0), EC 2.7.8.5
   CDP-1,2-dioctadecanoylglycerol + Glycerol 3-phosphate => CMP + H+ + Phosphatidylglycerophosphate (dioctadecanoyl, n-C18:0)  (cytosol)
   Genes: ERR2221207.contigs.RAST.CDS.1786

32. phosphatidylglycerol phosphate phosphatase (n-C18:0), EC 3.1.3.27
   H2O + Phosphatidylglycerophosphate (dioctadecanoyl, n-C18:0) => Phosphatidylglycerol (dioctadecanoyl, n-C18:0) + phosphate  (cytosol)
   Genes: ERR2221207.contigs.RAST.CDS.1784

33. Phosphatidylserine syntase (n-C18:0), EC 2.7.8.8
   CDP-1,2-dioctadecanoylglycerol + L-serine => CMP + H+ + phosphatidylserine (dioctadecanoyl, n-C18:0)  (cytosol)
   Genes: ERR2221207.contigs.RAST.CDS.2061

34. Phosphatidylserine decarboxylase (n-C18:0), EC 4.1.1.65
   H+ + phosphatidylserine (dioctadecanoyl, n-C18:0) => CO2 + phosphatidylethanolamine (dioctadecanoyl, n-C18:0)  (cytosol)
   Genes: ERR2221207.contigs.RAST.CDS.2060

35. palmitoyl-1-acylglycerol-3-phosphate O-acyltransferase, EC 2.3.1.51
   1-hexadecanoyl-sn-glycerol 3-phosphate + Palmitoyl-CoA (n-C16:0CoA) => CoA + 1,2-dihexadecanoyl-sn-glycerol 3-phosphate  (cytosol)
   Genes: ERR2221207.contigs.RAST.CDS.127

36. CDP-diacylglycerol synthetase (n-C16:0), EC 2.7.7.41
   CTP + H+ + 1,2-dihexadecanoyl-sn-glycerol 3-phosphate => CDP-1,2-dihexadecanoylglycerol + Diphosphate  (cytosol)
   Genes: ERR2221207.contigs.RAST.CDS.202

37. Phosphatidylglycerol synthase (n-C16:0), EC 2.7.8.5
   CDP-1,2-dihexadecanoylglycerol + Glycerol 3-phosphate => CMP + H+ + Phosphatidylglycerophosphate (dihexadecanoyl, n-C16:0)  (cytosol)
   Genes: ERR2221207.contigs.RAST.CDS.1786

38. phosphatidylglycerol phosphate phosphatase (n-C16:0), EC 3.1.3.27
   H2O + Phosphatidylglycerophosphate (dihexadecanoyl, n-C16:0) => Phosphatidylglycerol (dihexadecanoyl, n-C16:0) + phosphate  (cytosol)
   Genes: ERR2221207.contigs.RAST.CDS.1784

39. Phosphatidylserine syntase (n-C16:0), EC 2.7.8.8
   CDP-1,2-dihexadecanoylglycerol + L-serine => CMP + H+ + phosphatidylserine (dihexadecanoyl, n-C16:0)  (cytosol)
   Genes: ERR2221207.contigs.RAST.CDS.2061

40. Phosphatidylserine decarboxylase (n-C16:0), EC 4.1.1.65
   H+ + phosphatidylserine (dihexadecanoyl, n-C16:0) => CO2 + phosphatidylethanolamine (dihexadecanoyl, n-C16:0)  (cytosol)
   Genes: ERR2221207.contigs.RAST.CDS.2060

41. isotetradecanoyl-1-acylglycerol-3-phosphate O-acyltransferase, EC 2.3.1.51
   1-isotetradecanoyl-sn-glycerol 3-phosphate (12-methyl-tridecanoyl, iso-C14) + fa1coa,Iso-C14:0 CoA Isotetradecanoyl-CoA => CoA + H+ + 1,2-diisotetradecanoyl-sn-glycerol 3-phosphate (12-methyl-tridecanoyl, iso-C14)  (cytosol)
   Genes: ERR2221207.contigs.RAST.CDS.127

42. isotetradecanoyl-phosphatidate cytidylyltransferase, EC 2.7.7.41
   CTP + H+ + 1,2-diisotetradecanoyl-sn-glycerol 3-phosphate (12-methyl-tridecanoyl, iso-C14) => CDP-1,2-diisotetradecanoylglycerol (12-methyl-tridecanoyl, iso-C14) + Diphosphate  (cytosol)
   Genes: ERR2221207.contigs.RAST.CDS.202

43. isotetradecanoyl-CDPdiacylglycerolsn-glycerol-3-phosphate 3-phosphatidyltransferase, EC 2.7.8.5
   CDP-1,2-diisotetradecanoylglycerol (12-methyl-tridecanoyl, iso-C14) + Glycerol 3-phosphate => CMP + H+ + Phosphatidylglycerophosphate (12-methyltridecanoyl, iso-C14)  (cytosol)
   Genes: ERR2221207.contigs.RAST.CDS.1786

44. isotetradecanoyl-Phosphatidylglycerophosphate phosphohydrolase, EC 3.1.3.27
   H2O + Phosphatidylglycerophosphate (12-methyltridecanoyl, iso-C14) => Phosphatidylglycerol (12-methyltridecanoyl, iso-C14) + phosphate  (cytosol)
   Genes: ERR2221207.contigs.RAST.CDS.1784

45. isotetradecanoyl-CDPdiacylglycerol-serine O-phosphatidyltransferase, EC 2.7.8.8
   CDP-1,2-diisotetradecanoylglycerol (12-methyl-tridecanoyl, iso-C14) + L-serine => CMP + H+ + Phosphatidylserine (12-methyl-tridecanoyl, iso-C14)  (cytosol)
   Genes: ERR2221207.contigs.RAST.CDS.2061

46. isotetradecanoyl-phosphatidylserine decarboxylase, EC 4.1.1.65
   H+ + Phosphatidylserine (12-methyl-tridecanoyl, iso-C14) => CO2 + Phosphatidylethanolamine (12-methyl-tridecanoyl, iso-C14)  (cytosol)
   Genes: ERR2221207.contigs.RAST.CDS.2060

47. isopentadecanoyl-1-acylglycerol-3-phosphate O-acyltransferase, EC 2.3.1.51
   1-isopentadecanoyl-sn-glycerol 3-phosphate (13-methyl-tetradecanoyl, iso-C15) + fa3coa,Iso-C15:0 CoA Isopentadecanoyl-CoA => CoA + H+ + 1,2-diisopentadecanoyl-sn-glycerol 3-phosphate (13-methyl-tetradecanoyl, iso-C15)  (cytosol)
   Genes: ERR2221207.contigs.RAST.CDS.127

48. isopentadecanoyl-phosphatidate cytidylyltransferase, EC 2.7.7.41
   CTP + H+ + 1,2-diisopentadecanoyl-sn-glycerol 3-phosphate (13-methyl-tetradecanoyl, iso-C15) => CDP-1,2-diisopentadecanoylglycerol (13-methyl-tetradecanoyl, iso-C15) + Diphosphate  (cytosol)
   Genes: ERR2221207.contigs.RAST.CDS.202

49. isopentadecanoyl-CDPdiacylglycerolsn-glycerol-3-phosphate 3-phosphatidyltransferase, EC 2.7.8.5
   CDP-1,2-diisopentadecanoylglycerol (13-methyl-tetradecanoyl, iso-C15) + Glycerol 3-phosphate => CMP + H+ + Phosphatidylglycerophosphate (13-methyltetradecanoyl, iso-C15)  (cytosol)
   Genes: ERR2221207.contigs.RAST.CDS.1786

50. isopentadecanoyl-Phosphatidylglycerophosphate phosphohydrolase, EC 3.1.3.27
   H2O + Phosphatidylglycerophosphate (13-methyltetradecanoyl, iso-C15) => Phosphatidylglycerol (13-methyltetradecanoyl, iso-C15) + phosphate  (cytosol)
   Genes: ERR2221207.contigs.RAST.CDS.1784

51. isopentadecanoyl-CDPdiacylglycerol-serine O-phosphatidyltransferase, EC 2.7.8.8
   CDP-1,2-diisopentadecanoylglycerol (13-methyl-tetradecanoyl, iso-C15) + L-serine => CMP + H+ + Phosphatidylserine (13-methyl-tetradecanoyl, iso-C15)  (cytosol)
   Genes: ERR2221207.contigs.RAST.CDS.2061

52. isopentadecanoyl-phosphatidylserine decarboxylase, EC 4.1.1.65
   H+ + Phosphatidylserine (13-methyl-tetradecanoyl, iso-C15) => CO2 + Phosphatidylethanolamine (13-methyl-tetradecanoyl, iso-C15)  (cytosol)
   Genes: ERR2221207.contigs.RAST.CDS.2060

53. isoheptadecanoyl-1-acylglycerol-3-phosphate O-acyltransferase, EC 2.3.1.51
   1-isoheptadecanoyl-sn-glycerol 3-phosphate (15-methyl-hexadecanoyl, iso-C17) + fa11coa, Iso-C17:0 CoA Isoheptadecanoyl-CoA => CoA + 1,2-diisoheptadecanoyl-sn-glycerol 3-phosphate (15-methyl-hexadecanoyl, iso-C17)  (cytosol)
   Genes: ERR2221207.contigs.RAST.CDS.127

54. isoheptadecanoyl-phosphatidate cytidylyltransferase, EC 2.7.7.41
   CTP + H+ + 1,2-diisoheptadecanoyl-sn-glycerol 3-phosphate (15-methyl-hexadecanoyl, iso-C17) => CDP-1,2-diisoheptadecanoylglycerol (15-methyl-hexadecanoyl, iso-C17) + Diphosphate  (cytosol)
   Genes: ERR2221207.contigs.RAST.CDS.202

55. isoheptadecanoyl-CDPdiacylglycerolsn-glycerol-3-phosphate 3-phosphatidyltransferase, EC 2.7.8.5
   CDP-1,2-diisoheptadecanoylglycerol (15-methyl-hexadecanoyl, iso-C17) + Glycerol 3-phosphate => CMP + H+ + Phosphatidylglycerophosphate (15-methyl-hexadecanoyl, iso-C17)  (cytosol)
   Genes: ERR2221207.contigs.RAST.CDS.1786

56. isoheptadecanoyl-Phosphatidylglycerophosphate phosphohydrolase, EC 3.1.3.27
   H2O + Phosphatidylglycerophosphate (15-methyl-hexadecanoyl, iso-C17) => Phosphatidylglycerol (15-methyl-hexadecanoyl, iso-C17) + phosphate  (cytosol)
   Genes: ERR2221207.contigs.RAST.CDS.1784

57. isoheptadecanoyl-CDPdiacylglycerol-serine O-phosphatidyltransferase, EC 2.7.8.8
   CDP-1,2-diisoheptadecanoylglycerol (15-methyl-hexadecanoyl, iso-C17) + L-serine => CMP + H+ + Phosphatidylserine (15-methyl-hexadecanoyl, iso-C17)  (cytosol)
   Genes: ERR2221207.contigs.RAST.CDS.2061

58. isoheptadecanoyl-phosphatidylserine decarboxylase, EC 4.1.1.65
   H+ + Phosphatidylserine (15-methyl-hexadecanoyl, iso-C17) => CO2 + Phosphatidylethanolamine (15-methyl-hexadecanoyl, iso-C17)  (cytosol)
   Genes: ERR2221207.contigs.RAST.CDS.2060

59. isoheptadecanoyl-glycerol-3-phosphate O-acyltransferase, EC 2.3.1.15
   Glycerol 3-phosphate + fa11coa, Iso-C17:0 CoA Isoheptadecanoyl-CoA => 1-isoheptadecanoyl-sn-glycerol 3-phosphate (15-methyl-hexadecanoyl, iso-C17) + CoA  (cytosol)

60. isohexadecanoyl-1-acylglycerol-3-phosphate O-acyltransferase, EC 2.3.1.51
   1-isohexadecanoyl-sn-glycerol 3-phosphate (14-methyl-pentadecanoyl, iso-C16) + fa6coa,Iso-C16:0 CoA Isohexadecanoyl-CoA => CoA + H+ + 1,2-diisohexadecanoyl-sn-glycerol 3-phosphate (14-methyl-pentadecanoyl, iso-C16)  (cytosol)
   Genes: ERR2221207.contigs.RAST.CDS.127

61. isohexadecanoyl-phosphatidate cytidylyltransferase, EC 2.7.7.41
   CTP + H+ + 1,2-diisohexadecanoyl-sn-glycerol 3-phosphate (14-methyl-pentadecanoyl, iso-C16) => CDP-1,2-diisohexadecanoylglycerol (14-methyl-pentadecanoyl, iso-C16) + Diphosphate  (cytosol)
   Genes: ERR2221207.contigs.RAST.CDS.202

62. isohexadecanoyl-CDPdiacylglycerolsn-glycerol-3-phosphate 3-phosphatidyltransferase, EC 2.7.8.5
   CDP-1,2-diisohexadecanoylglycerol (14-methyl-pentadecanoyl, iso-C16) + Glycerol 3-phosphate => CMP + H+ + Phosphatidylglycerophosphate (14-methylpentadecanoyl, iso-C16)  (cytosol)
   Genes: ERR2221207.contigs.RAST.CDS.1786

63. isohexadecanoyl-Phosphatidylglycerophosphate phosphohydrolase, EC 3.1.3.27
   H2O + Phosphatidylglycerophosphate (14-methylpentadecanoyl, iso-C16) => Phosphatidylglycerol (14-methylpentadecanoyl, iso-C16) + phosphate  (cytosol)
   Genes: ERR2221207.contigs.RAST.CDS.1784

64. isohexadecanoyl-CDPdiacylglycerol-serine O-phosphatidyltransferase, EC 2.7.8.8
   CDP-1,2-diisohexadecanoylglycerol (14-methyl-pentadecanoyl, iso-C16) + L-serine => CMP + H+ + Phosphatidylserine (14-methyl-pentadecanoyl, iso-C16)  (cytosol)
   Genes: ERR2221207.contigs.RAST.CDS.2061

65. isohexadecanoyl-phosphatidylserine decarboxylase, EC 4.1.1.65
   H+ + Phosphatidylserine (14-methyl-pentadecanoyl, iso-C16) => CO2 + Phosphatidylethanolamine (14-methyl-pentadecanoyl, iso-C16)  (cytosol)
   Genes: ERR2221207.contigs.RAST.CDS.2060

66. anteisopentadecanoyl-1-acylglycerol-3-phosphate O-acyltransferase, EC 2.3.1.51
   1-anteisopentadecanoyl-sn-glycerol 3-phosphate (12-methyl-tetradecanoyl, anteiso-C15) + fa4coa,Anteiso-C15:0 CoA Anteisopentadecanoyl-CoA => CoA + H+ + 1,2-dianteisopentadecanoyl-sn-glycerol 3-phosphate (12-methyl-tetradecanoyl, anteiso-C15)  (cytosol)
   Genes: ERR2221207.contigs.RAST.CDS.127

67. anteisopentadecanoyl-phosphatidate cytidylyltransferase, EC 2.7.7.41
   CTP + H+ + 1,2-dianteisopentadecanoyl-sn-glycerol 3-phosphate (12-methyl-tetradecanoyl, anteiso-C15) => CDP-1,2-dianteisopentadecanoylglycerol (12-methyl-tetradecanoyl, anteiso-C15) + Diphosphate  (cytosol)
   Genes: ERR2221207.contigs.RAST.CDS.202

68. anteisopentadecanoyl-CDPdiacylglycerolsn-glycerol-3-phosphate 3-phosphatidyltransferase, EC 2.7.8.5
   CDP-1,2-dianteisopentadecanoylglycerol (12-methyl-tetradecanoyl, anteiso-C15) + Glycerol 3-phosphate => CMP + H+ + Phosphatidylglycerophosphate (12-methyl-tetradecanoyl, anteiso-C15)  (cytosol)
   Genes: ERR2221207.contigs.RAST.CDS.1786

69. anteisopentadecanoyl-Phosphatidylglycerophosphate phosphohydrolase, EC 3.1.3.27
   H2O + Phosphatidylglycerophosphate (12-methyl-tetradecanoyl, anteiso-C15) => Phosphatidylglycerol (12-methyl-tetradecanoyl, anteiso-C15) + phosphate  (cytosol)
   Genes: ERR2221207.contigs.RAST.CDS.1784

70. anteisopentadecanoyl-CDPdiacylglycerol-serine O-phosphatidyltransferase, EC 2.7.8.8
   CDP-1,2-dianteisopentadecanoylglycerol (12-methyl-tetradecanoyl, anteiso-C15) + L-serine => CMP + H+ + Phosphatidylserine (12-methyl-tetradecanoyl, anteiso-C15)  (cytosol)
   Genes: ERR2221207.contigs.RAST.CDS.2061

71. anteisopentadecanoyl-phosphatidylserine decarboxylase, EC 4.1.1.65
   H+ + Phosphatidylserine (12-methyl-tetradecanoyl, anteiso-C15) => CO2 + Phosphatidylethanolamine (12-methyl-tetradecanoyl, anteiso-C15)  (cytosol)
   Genes: ERR2221207.contigs.RAST.CDS.2060

72. anteisoheptadecanoyl-1-acylglycerol-3-phosphate O-acyltransferase, EC 2.3.1.51
   1-anteisoheptadecanoyl-sn-glycerol 3-phosphate (14-methyl-hexadecanoyl, anteiso-C17) + fa12coa,Anteiso-C17:0 CoA Anteisoheptadecanoyl-CoA => CoA + 1,2-dianteisoheptadecanoyl-sn-glycerol 3-phosphate (14-methyl-hexadecanoyl, anteiso-C17)  (cytosol)
   Genes: ERR2221207.contigs.RAST.CDS.127

73. anteisoheptadecanoyl-phosphatidate cytidylyltransferase, EC 2.7.7.41
   CTP + H+ + 1,2-dianteisoheptadecanoyl-sn-glycerol 3-phosphate (14-methyl-hexadecanoyl, anteiso-C17) => CDP-1,2-dianteisoheptadecanoylglycerol (14-methyl-hexadecanoyl, anteiso-C17) + Diphosphate  (cytosol)
   Genes: ERR2221207.contigs.RAST.CDS.202

74. anteisoheptadecanoyl-CDPdiacylglycerolsn-glycerol-3-phosphate 3-phosphatidyltransferase, EC 2.7.8.5
   CDP-1,2-dianteisoheptadecanoylglycerol (14-methyl-hexadecanoyl, anteiso-C17) + Glycerol 3-phosphate => CMP + H+ + Phosphatidylglycerophosphate (14-methyl-hexadecanoyl, anteiso-C17)  (cytosol)
   Genes: ERR2221207.contigs.RAST.CDS.1786

75. anteisoheptadecanoyl-Phosphatidylglycerophosphate phosphohydrolase, EC 3.1.3.27
   H2O + Phosphatidylglycerophosphate (14-methyl-hexadecanoyl, anteiso-C17) => Phosphatidylglycerol (14-methyl-hexadecanoyl, anteiso-C17) + phosphate  (cytosol)
   Genes: ERR2221207.contigs.RAST.CDS.1784

76. anteisoheptadecanoyl-CDPdiacylglycerol-serine O-phosphatidyltransferase, EC 2.7.8.8
   CDP-1,2-dianteisoheptadecanoylglycerol (14-methyl-hexadecanoyl, anteiso-C17) + L-serine => CMP + H+ + Phosphatidylserine (14-methyl-hexadecanoyl, anteiso-C17)  (cytosol)
   Genes: ERR2221207.contigs.RAST.CDS.2061

77. anteisoheptadecanoyl-phosphatidylserine decarboxylase, EC 4.1.1.65
   H+ + Phosphatidylserine (14-methyl-hexadecanoyl, anteiso-C17) => CO2 + Phosphatidylethanolamine (14-methyl-hexadecanoyl, anteiso-C17)  (cytosol)
   Genes: ERR2221207.contigs.RAST.CDS.2060

78. anteisoheptadecanoyl-glycerol-3-phosphate O-acyltransferase, EC 2.3.1.15
   fa12coa,Anteiso-C17:0 CoA Anteisoheptadecanoyl-CoA + Glycerol 3-phosphate => 1-anteisoheptadecanoyl-sn-glycerol 3-phosphate (14-methyl-hexadecanoyl, anteiso-C17) + CoA  (cytosol)

79. CDP-diacylglycerol synthetase (n-C12:0), EC 2.7.7.41
   CTP + H+ + 1,2-didodecanoyl-sn-glycerol 3-phosphate => CDP-1,2-didodecanoylglycerol + Diphosphate  (cytosol)
   Genes: ERR2221207.contigs.RAST.CDS.202

80. Phosphatidylglycerol synthase (n-C12:0), EC 2.7.8.5
   CDP-1,2-didodecanoylglycerol + Glycerol 3-phosphate => CMP + H+ + Phosphatidylglycerophosphate (didodecanoyl, n-C12:0)  (cytosol)
   Genes: ERR2221207.contigs.RAST.CDS.1786

81. phosphatidylglycerol phosphate phosphatase (n-C14:0), EC 3.1.3.27
   H2O + Phosphatidylglycerophosphate (didodecanoyl, n-C12:0) => Phosphatidylglycerol (didodecanoyl, n-C12:0) + phosphate  (cytosol)
   Genes: ERR2221207.contigs.RAST.CDS.1784

82. Phosphatidylserine syntase (n-C12:0), EC 2.7.8.8
   CDP-1,2-didodecanoylglycerol + L-serine => CMP + H+ + phosphatidylserine (didodecanoyl, n-C12:0)  (cytosol)
   Genes: ERR2221207.contigs.RAST.CDS.2061

83. Phosphatidylserine decarboxylase (n-C12:0), EC 4.1.1.65
   H+ + phosphatidylserine (didodecanoyl, n-C12:0) => CO2 + phosphatidylethanolamine (didodecanoyl, n-C12:0)  (cytosol)
   Genes: ERR2221207.contigs.RAST.CDS.2060

84. 1-tetradecanoyl-sn-glycerol 3-phosphate O-acyltransferase (n-C14:0), EC 2.3.1.51
   1-tetradecanoyl-sn-glycerol 3-phosphate + Myristoyl-ACP (n-C14:0ACP) => acyl carrier protein + 1,2-ditetradecanoyl-sn-glycerol 3-phosphate  (cytosol)
   Genes: ERR2221207.contigs.RAST.CDS.127

85. 1-tetradec-7-enoyl-sn-glycerol 3-phosphate O-acyltransferase (n-C14:1), EC 2.3.1.51
   1-tetradec-7-enoyl-sn-glycerol 3-phosphate + cis-tetradec-7-enoyl-[acyl-carrier protein] (n-C14:1) => acyl carrier protein + 1,2-ditetradec-7-enoyl-sn-glycerol 3-phosphate  (cytosol)
   Genes: ERR2221207.contigs.RAST.CDS.127

86. CDP-diacylglycerol synthetase (n-C14:1), EC 2.7.7.41
   CTP + H+ + 1,2-ditetradec-7-enoyl-sn-glycerol 3-phosphate => CDP-1,2-ditetradec-7-enoylglycerol + Diphosphate  (cytosol)
   Genes: ERR2221207.contigs.RAST.CDS.202

87. Phosphatidylglycerol synthase (n-C14:1), EC 2.7.8.5
   CDP-1,2-ditetradec-7-enoylglycerol + Glycerol 3-phosphate => CMP + H+ + Phosphatidylglycerophosphate (ditetradec-7-enoyl, n-C14:1)  (cytosol)
   Genes: ERR2221207.contigs.RAST.CDS.1786

88. phosphatidylglycerol phosphate phosphatase (n-C14:1), EC 3.1.3.27
   H2O + Phosphatidylglycerophosphate (ditetradec-7-enoyl, n-C14:1) => Phosphatidylglycerol (ditetradec-7-enoyl, n-C14:1) + phosphate  (cytosol)
   Genes: ERR2221207.contigs.RAST.CDS.1784

89. Phosphatidylserine syntase (n-C14:1), EC 2.7.8.8
   CDP-1,2-ditetradec-7-enoylglycerol + L-serine => CMP + H+ + phosphatidylserine (ditetradec-7-enoyl, n-C14:1)  (cytosol)
   Genes: ERR2221207.contigs.RAST.CDS.2061

90. Phosphatidylserine decarboxylase (n-C14:1), EC 4.1.1.65
   H+ + phosphatidylserine (ditetradec-7-enoyl, n-C14:1) => CO2 + phosphatidylethanolamine (ditetradec-7-enoyl, n-C14:1)  (cytosol)
   Genes: ERR2221207.contigs.RAST.CDS.2060

91. 1-hexadecanoyl-sn-glycerol 3-phosphate O-acyltransferase (n-C16:0), EC 2.3.1.51
   1-hexadecanoyl-sn-glycerol 3-phosphate + Palmitoyl-ACP (n-C16:0ACP) => acyl carrier protein + 1,2-dihexadecanoyl-sn-glycerol 3-phosphate  (cytosol)
   Genes: ERR2221207.contigs.RAST.CDS.127

92. 1-hexadec-7-enoyl-sn-glycerol 3-phosphate O-acyltransferase (n-C16:1), EC 2.3.1.51
   1-hexadec-9-enoyl-sn-glycerol 3-phosphate + cis-hexadec-9-enoyl-[acyl-carrier protein] (n-C16:1) => acyl carrier protein + 1,2-dihexadec-9-enoyl-sn-glycerol 3-phosphate  (cytosol)
   Genes: ERR2221207.contigs.RAST.CDS.127

93. CDP-diacylglycerol synthetase (n-C16:1), EC 2.7.7.41
   CTP + H+ + 1,2-dihexadec-9-enoyl-sn-glycerol 3-phosphate => CDP-1,2-dihexadec-9-enoylglycerol + Diphosphate  (cytosol)
   Genes: ERR2221207.contigs.RAST.CDS.202

94. Phosphatidylglycerol synthase (n-C16:1), EC 2.7.8.5
   CDP-1,2-dihexadec-9-enoylglycerol + Glycerol 3-phosphate => CMP + H+ + Phosphatidylglycerophosphate (dihexadec-9-enoyl, n-C16:1)  (cytosol)
   Genes: ERR2221207.contigs.RAST.CDS.1786

95. phosphatidylglycerol phosphate phosphatase (n-C16:1), EC 3.1.3.27
   H2O + Phosphatidylglycerophosphate (dihexadec-9-enoyl, n-C16:1) => Phosphatidylglycerol (dihexadec-9-enoyl, n-C16:1) + phosphate  (cytosol)
   Genes: ERR2221207.contigs.RAST.CDS.1784

96. Phosphatidylserine syntase (n-C16:1), EC 2.7.8.8
   CDP-1,2-dihexadec-9-enoylglycerol + L-serine => CMP + H+ + phosphatidylserine (dihexadec-9-enoyl, n-C16:1)  (cytosol)
   Genes: ERR2221207.contigs.RAST.CDS.2061

97. Phosphatidylserine decarboxylase (n-C16:1), EC 4.1.1.65
   H+ + phosphatidylserine (dihexadec-9-enoyl, n-C16:1) => CO2 + phosphatidylethanolamine (dihexadec-9enoyl, n-C16:1)  (cytosol)
   Genes: ERR2221207.contigs.RAST.CDS.2060

98. 1-octadecanoyl-sn-glycerol 3-phosphate O-acyltransferase (n-C18:0), EC 2.3.1.51
   1-octadecanoyl-sn-glycerol 3-phosphate + Octadecanoyl-ACP (n-C18:0ACP) => acyl carrier protein + 1,2-dioctadecanoyl-sn-glycerol 3-phosphate  (cytosol)
   Genes: ERR2221207.contigs.RAST.CDS.127

99. 1-octadec-7-enoyl-sn-glycerol 3-phosphate O-acyltransferase (n-C18:1), EC 2.3.1.51
   1-octadec-11-enoyl-sn-glycerol 3-phosphate + cis-octadec-11-enoyl-[acyl-carrier protein] (n-C18:1) => acyl carrier protein + 1,2-dioctadec-11-enoyl-sn-glycerol 3-phosphate  (cytosol)
   Genes: ERR2221207.contigs.RAST.CDS.127

100. CDP-diacylglycerol synthetase (n-C18:1), EC 2.7.7.41
   CTP + H+ + 1,2-dioctadec-11-enoyl-sn-glycerol 3-phosphate => CDP-1,2-dioctadec-11-enoylglycerol + Diphosphate  (cytosol)
   Genes: ERR2221207.contigs.RAST.CDS.202

101. Phosphatidylglycerol synthase (n-C18:1), EC 2.7.8.5
   CDP-1,2-dioctadec-11-enoylglycerol + Glycerol 3-phosphate => CMP + H+ + Phosphatidylglycerophosphate (dioctadec-11-enoyl, n-C18:1)  (cytosol)
   Genes: ERR2221207.contigs.RAST.CDS.1786

102. phosphatidylglycerol phosphate phosphatase (n-C18:1), EC 3.1.3.27
   H2O + Phosphatidylglycerophosphate (dioctadec-11-enoyl, n-C18:1) => Phosphatidylglycerol (dioctadec-11-enoyl, n-C18:1) + phosphate  (cytosol)
   Genes: ERR2221207.contigs.RAST.CDS.1784

103. Phosphatidylserine syntase (n-C18:1), EC 2.7.8.8
   CDP-1,2-dioctadec-11-enoylglycerol + L-serine => CMP + H+ + phosphatidylserine (dioctadec-11-enoyl, n-C18:1)  (cytosol)
   Genes: ERR2221207.contigs.RAST.CDS.2061

104. Phosphatidylserine decarboxylase (n-C18:1), EC 4.1.1.65
   H+ + phosphatidylserine (dioctadec-11-enoyl, n-C18:1) => CO2 + phosphatidylethanolamine (dioctadec-11-enoyl, n-C18:1)  (cytosol)
   Genes: ERR2221207.contigs.RAST.CDS.2060

105. diacylglycerol kinase (n-C12:0), EC 2.7.1.107
   1,2-Diacyl-sn-glycerol (didodecanoyl, n-C12:0) + ATP => ADP + H+ + 1,2-didodecanoyl-sn-glycerol 3-phosphate  (cytosol)
   Genes: ERR2221207.contigs.RAST.CDS.3436

106. diacylglycerol kinase (n-C14:0), EC 2.7.1.107
   1,2-Diacyl-sn-glycerol (ditetradecanoyl, n-C14:0) + ATP => ADP + H+ + 1,2-ditetradecanoyl-sn-glycerol 3-phosphate  (cytosol)
   Genes: ERR2221207.contigs.RAST.CDS.3436

107. diacylglycerol kinase (n-C14:1), EC 2.7.1.107
   1,2-Diacyl-sn-glycerol (ditetradec-7-enoyl, n-C14:1) + ATP => ADP + H+ + 1,2-ditetradec-7-enoyl-sn-glycerol 3-phosphate  (cytosol)
   Genes: ERR2221207.contigs.RAST.CDS.3436

108. diacylglycerol kinase (n-C16:0), EC 2.7.1.107
   1,2-Diacyl-sn-glycerol (dihexadecanoyl, n-C16:0) + ATP => ADP + H+ + 1,2-dihexadecanoyl-sn-glycerol 3-phosphate  (cytosol)
   Genes: ERR2221207.contigs.RAST.CDS.3436

109. diacylglycerol kinase (n-C16:1), EC 2.7.1.107
   1,2-Diacyl-sn-glycerol (dihexadec-9-enoyl, n-C16:1) + ATP => ADP + H+ + 1,2-dihexadec-9-enoyl-sn-glycerol 3-phosphate  (cytosol)
   Genes: ERR2221207.contigs.RAST.CDS.3436

110. diacylglycerol kinase (n-C18:0), EC 2.7.1.107
   1,2-Diacyl-sn-glycerol (dioctadecanoyl, n-C18:0) + ATP => ADP + H+ + 1,2-dioctadecanoyl-sn-glycerol 3-phosphate  (cytosol)
   Genes: ERR2221207.contigs.RAST.CDS.3436

111. diacylglycerol kinase (n-C18:1), EC 2.7.1.107
   1,2-Diacyl-sn-glycerol (dioctadec-11-enoyl, n-C18:1) + ATP => ADP + H+ + 1,2-dioctadec-11-enoyl-sn-glycerol 3-phosphate  (cytosol)
   Genes: ERR2221207.contigs.RAST.CDS.3436

112. Glycerophosphodiester Phosphodiesterase (Glycerophosphocholine), EC 3.1.4.2, 3.1.4.46
   sn-Glycero-3-phosphocholine + H2O => Choline + Glycerol 3-phosphate + H+  (cytosol)
   Genes: ERR2221207.contigs.RAST.CDS.2440

113. glycerol-3-phosphate cytidylyltransferase, EC 2.7.7.39
   CTP + Glycerol 3-phosphate + H+ => CDPglycerol + Diphosphate  (cytosol)
   Genes: ERR2221207.contigs.RAST.CDS.3489

114. Glycerol-3-Phosphate Dehydrogenase (NAD), EC 1.1.1.94
   Glycerol 3-phosphate + NAD+ <=> Dihydroxyacetone phosphate + H+ + NADH  (cytosol)
   Genes: ERR2221207.contigs.RAST.CDS.3248

115. Alkaline Phosphatase, EC 3.1.3.1
   Dihydroxyacetone phosphate + H2O => glycerone + phosphate  (cytosol)
   Genes: ERR2221207.contigs.RAST.CDS.1336 or ERR2221207.contigs.RAST.CDS.3913 or ERR2221207.contigs.RAST.CDS.2810

116. glycerol-3-phosphate dehydrogenase (NADP), EC 1.1.1.94
   Glycerol 3-phosphate + NADP+ => Dihydroxyacetone phosphate + H+ + NADPH  (cytosol)
   Genes: ERR2221207.contigs.RAST.CDS.3248

117. Glycerophosphodiester phosphodiesterase (Glycerophosphoethanolamine), EC 3.1.4.46
   sn-Glycero-3-phosphoethanolamine + H2O => Ethanolamine + Glycerol 3-phosphate + H+  (cytosol)
   Genes: ERR2221207.contigs.RAST.CDS.2440

118. Glycerophosphodiester phosphodiesterase (Glycerophosphoglycerol), EC 3.1.4.46
   Glycerophosphoglycerol + H2O => Glycerol 3-phosphate + Glycerol + H+  (cytosol)
   Genes: ERR2221207.contigs.RAST.CDS.2440

119. anteisoheptadecanoyl-Diacylglycerol kinase, EC 2.7.1.107
   1,2-Dianteisoheptadecanoyl-sn-glycerol + ATP => ADP + H+ + 1,2-dianteisoheptadecanoyl-sn-glycerol 3-phosphate (14-methyl-hexadecanoyl, anteiso-C17)  (cytosol)
   Genes: ERR2221207.contigs.RAST.CDS.3436

120. anteisopentadecanoyl-Diacylglycerol kinase, EC 2.7.1.107
   1,2-Dianteisopentadecanoyl-sn-glycerol + ATP => ADP + H+ + 1,2-dianteisopentadecanoyl-sn-glycerol 3-phosphate (12-methyl-tetradecanoyl, anteiso-C15)  (cytosol)
   Genes: ERR2221207.contigs.RAST.CDS.3436

121. isoheptadecanoyl-Diacylglycerol kinase, EC 2.7.1.107
   1,2-Diisoheptadecanoyl-sn-glycerol + ATP => ADP + H+ + 1,2-diisoheptadecanoyl-sn-glycerol 3-phosphate (15-methyl-hexadecanoyl, iso-C17)  (cytosol)
   Genes: ERR2221207.contigs.RAST.CDS.3436

122. isohexadecanoyl-Diacylglycerol kinase, EC 2.7.1.107
   1,2-Diisohexadecanoyl-sn-glycerol + ATP => ADP + H+ + 1,2-diisohexadecanoyl-sn-glycerol 3-phosphate (14-methyl-pentadecanoyl, iso-C16)  (cytosol)
   Genes: ERR2221207.contigs.RAST.CDS.3436

123. isopentadecanoyl-Diacylglycerol kinase, EC 2.7.1.107
   1,2-Diisopentadecanoyl-sn-glycerol + ATP => ADP + H+ + 1,2-diisopentadecanoyl-sn-glycerol 3-phosphate (13-methyl-tetradecanoyl, iso-C15)  (cytosol)
   Genes: ERR2221207.contigs.RAST.CDS.3436

124. isotetradecanoyl-Diacylglycerol kinase, EC 2.7.1.107
   1,2-Diisotetradecanoyl-sn-glycerol + ATP => ADP + H+ + 1,2-diisotetradecanoyl-sn-glycerol 3-phosphate (12-methyl-tridecanoyl, iso-C14)  (cytosol)
   Genes: ERR2221207.contigs.RAST.CDS.3436